Organism: Quercus lobata
Source: MapMan bin assignment (PLAZA 5.0)

DASS family (4):
- DIT1 (dicarboxylate transporter 1)
- LOC115969506 (dicarboxylate transporter 2.1, chloroplastic-like)
- LOC115969507 (dicarboxylate transporter 2.1, chloroplastic-like)
- TDT (tonoplast dicarboxylate transporter)

Putative silicon efflux transporter (7):
- LOC115958995 (silicon efflux transporter LSI2-like)
- LOC115959708 (silicon efflux transporter LSI2-like)
- LOC115959709 (silicon efflux transporter LSI2-like)
- LOC115959895 (silicon efflux transporter LSI2-like)
- LOC115959897 (silicon efflux transporter LSI2-like)
- QL09p013255
- QL09p013258

Proton:sodium cation antiporter (3):
- LOC115969320 (sodium/proton antiporter 1-like)
- LOC115969565 (sodium/proton antiporter 1-like)
- LOC115969566 (sodium/proton antiporter 1)

Phosphate transporter (11):
LOC115979191, QL02p084761, QL03p069289, QL03p069301, PHO1, QL03p069483, QL03p044657, LOC115978774, QL03p069191, QL03p069272, QL03p069326

MapMan bin: Solute transport > carrier-mediated transport > IT superfamily
Identifier: 24.2.7
Parent bin: Solute transport > carrier-mediated transport
Child terms with annotated genes: Solute transport > carrier-mediated transport > IT superfamily > DASS family (4); Solute transport > carrier-mediated transport > IT superfamily > putative silicon efflux transporter (LSI2) (7); Solute transport > carrier-mediated transport > IT superfamily > proton:sodium cation antiporter (NHD) (3); Solute transport > carrier-mediated transport > IT superfamily > phosphate transporter (PHO) (11)
